# Lysine degradation - Ceratitis capitata (Mediterranean fruit fly)
KEGG pathway ccat00310
Organism: Ceratitis capitata (Mediterranean fruit fly) (Eukaryotes > Animals > Insects > Diptera)
Genes are placed on KEGG's reference pathway by orthology. The organism may not use every step.
Only part of this genome's gene assignments is listed here.
Class: Metabolism > Amino acid metabolism

## Lysine degradation, lysine => saccharopine => acetoacetyl-CoA (module M00032, partly present)
(1) L-Lysine => N6-(L-1,3-Dicarboxypropyl)-L-lysine. N6-(L-1,3-Dicarboxypropyl)-L-lysine + NADP+ + H2O <=> L-Lysine + 2-Oxoglutarate + NADPH + H+ (R00716, EC 1.5.1.8). Catalysed by alpha-aminoadipic semialdehyde synthase: LKRSDH (101450855).
(2) N6-(L-1,3-Dicarboxypropyl)-L-lysine <=> L-2-Aminoadipate 6-semialdehyde. N6-(L-1,3-Dicarboxypropyl)-L-lysine + NAD+ + H2O <=> L-Glutamate + L-2-Aminoadipate 6-semialdehyde + NADH + H+ (R02313, EC 1.5.1.9). Catalysed by alpha-aminoadipic semialdehyde synthase: LKRSDH.
(3) L-2-Aminoadipate 6-semialdehyde => L-2-Aminoadipate. L-2-Aminoadipate 6-semialdehyde + NAD+ + H2O <=> L-2-Aminoadipate + NADH + H+ (R03102, EC 1.2.1.31). Catalysed by aldehyde dehydrogenase family 7 member A1: Aldh7A1 (101451143). Alternatively: L-2-Aminoadipate 6-semialdehyde + NADP+ + H2O <=> L-2-Aminoadipate + NADPH + H+ (R03103, EC 1.2.1.31). Catalysed by aldehyde dehydrogenase family 7 member A1: Aldh7A1.
(4) L-2-Aminoadipate <=> 2-Oxoadipate. Reaction R01939.
(5) 2-Oxoadipate + Enzyme N6-(lipoyl)lysine => [Dihydrolipoyllysine-residue succinyltransferase] S-glutaryldihydrolipoyllysine. 2-Oxoadipate + Enzyme N6-(lipoyl)lysine <=> [Dihydrolipoyllysine-residue succinyltransferase] S-glutaryldihydrolipoyllysine + CO2 (R01940, EC 1.2.4.-). Catalysed by 2-oxoadipate dehydrogenase E1 component: 101458616. Alternatively: 2-Oxoadipate + Thiamin diphosphate <=> 4-Carboxy-1-hydroxybutyryl-ThPP + CO2 (R13166, EC 1.2.4.-). Catalysed by 2-oxoadipate dehydrogenase E1 component: 101458616. Then: 4-Carboxy-1-hydroxybutyryl-ThPP + Enzyme N6-(lipoyl)lysine <=> [Dihydrolipoyllysine-residue succinyltransferase] S-glutaryldihydrolipoyllysine + Thiamin diphosphate (R13167, EC 1.2.4.-). Catalysed by 2-oxoadipate dehydrogenase E1 component: 101458616.
(6) [Dihydrolipoyllysine-residue succinyltransferase] S-glutaryldihydrolipoyllysine => Glutaryl-CoA. Glutaryl-CoA + Enzyme N6-(dihydrolipoyl)lysine <=> CoA + [Dihydrolipoyllysine-residue succinyltransferase] S-glutaryldihydrolipoyllysine (R02571, EC 2.3.1.61). Catalysed by 2-oxoglutarate dehydrogenase E2 component (dihydrolipoamide succinyltransferase): 101448403.
- Alternative to steps 5-6: 2-Oxoadipate => Glutaryl-CoA. 2-Oxoadipate + CoA + NAD+ <=> Glutaryl-CoA + CO2 + NADH + H+ (R01933, EC 1.2.1.-). Catalysed by dihydrolipoyl dehydrogenase: 101450220; 2-oxoglutarate dehydrogenase E2 component (dihydrolipoamide succinyltransferase): 101448403; 2-oxoadipate dehydrogenase E1 component: 101458616.
(7) New starting compound: Enzyme N6-(dihydrolipoyl)lysine => Enzyme N6-(lipoyl)lysine. Enzyme N6-(dihydrolipoyl)lysine + NAD+ <=> Enzyme N6-(lipoyl)lysine + NADH + H+ (R07618, EC 1.8.1.4). Catalysed by dihydrolipoyl dehydrogenase: 101450220.
(8) From the product of step 6: Glutaryl-CoA => Crotonoyl-CoA. Glutaryl-CoA + Electron-transferring flavoprotein <=> Crotonoyl-CoA + Reduced electron-transferring flavoprotein + CO2 (R02488, EC 1.3.8.6). Catalysed by glutaryl-CoA dehydrogenase: 101458331.
(9) Crotonoyl-CoA => (S)-3-Hydroxybutanoyl-CoA. (S)-3-Hydroxybutanoyl-CoA <=> Crotonoyl-CoA + H2O (R03026, EC 4.2.1.17). Catalysed by enoyl-CoA hydratase: Echs1 (101461746); enoyl-CoA hydratase / long-chain 3-hydroxyacyl-CoA dehydrogenase: Mtpalpha (101457240).
(10) (S)-3-Hydroxybutanoyl-CoA <=> Acetoacetyl-CoA. Reaction R01975.

## Further reactions
- Acetoacetyl-CoA => Acetyl-CoA. 2 Acetyl-CoA <=> CoA + Acetoacetyl-CoA (R00238, EC 2.3.1.9). Catalysed by acetyl-CoA C-acetyltransferase: Acat2 (101451324), 101454807, Acat1 (101456623).
- Protein lysine => Procollagen 5-hydroxy-L-lysine. Protein lysine + 2-Oxoglutarate + Oxygen <=> Procollagen 5-hydroxy-L-lysine + Succinate + CO2 (R03376, EC 1.14.11.4). Catalysed by procollagen-lysine,2-oxoglutarate 5-dioxygenase, invertebrate: Plod (101454730).
- Procollagen 5-hydroxy-L-lysine => 5-(D-Galactosyloxy)-L-lysine-procollagen. UDP-alpha-D-galactose + Procollagen 5-hydroxy-L-lysine <=> UDP + 5-(D-Galactosyloxy)-L-lysine-procollagen (R03380, EC 2.4.1.50). Catalysed by collagen beta-1,O-galactosyltransferase: 101449085.
- L-Hydroxylysine => 5-Phosphooxy-L-lysine. GTP + L-Hydroxylysine <=> GDP + 5-Phosphooxy-L-lysine (R03378, EC 2.7.1.81). Catalysed by hydroxylysine kinase: 101458765.
- Protein lysine => Protein N6-methyl-L-lysine. Protein lysine + S-Adenosyl-L-methionine <=> Protein N6-methyl-L-lysine + S-Adenosyl-L-homocysteine (R03875, EC 2.1.1.354, 2.1.1.355, 2.1.1.356, 2.1.1.357, 2.1.1.359, 2.1.1.360, 2.1.1.361, 2.1.1.367, 2.1.1.60). Catalysed by [histone H3]-lysine9 N-methyltransferase (ecotropic virus integration site 1 protein): 101452911; [histone H3]-lysine4 N-trimethyltransferase ASH1L: ash1 (101451133); [histone H3]-lysine4 N-trimethyltransferase MLL1: trx (101456545); [histone H3]-lysine9 N-trimethyltransferase SUV39H: Su(var)3-9 (110118955); [histone H3]-lysine9 N-trimethyltransferase EHMT: G9a (101448499); [histone H3]-lysine4 N-trimethyltransferase SETD1: Set1 (101462984); [histone H3]-lysine36 N-trimethyltransferase: Set2 (101451112); [histone H3]-lysine36 N-dimethyltransferase NSD2: NSD (101455692); [histone H3]-lysine4/36 N-trimethyltransferase SMYD: Smyd3 (101455398); [histone H3]-lysine79 N-trimethyltransferase: gpp (101461338); [histone H4]-lysine20 N-methyltransferase SETD8: Set8 (101458467); [histone H3]-lysine27 N-trimethyltransferase EZH2: E(z) (101455440); [histone H3]-lysine36 N-dimethyltransferase SETMAR: 101459896, 110117737; calmodulin-lysine N-methyltransferase: 101457026.
- Protein N6-methyl-L-lysine => Protein N6,N6-dimethyl-L-lysine. S-Adenosyl-L-methionine + Protein N6-methyl-L-lysine <=> S-Adenosyl-L-homocysteine + Protein N6,N6-dimethyl-L-lysine (R04866, EC 2.1.1.354, 2.1.1.355, 2.1.1.356, 2.1.1.357, 2.1.1.359, 2.1.1.360, 2.1.1.362, 2.1.1.60). Catalysed by [histone H3]-lysine4 N-trimethyltransferase ASH1L: ash1; [histone H3]-lysine4 N-trimethyltransferase MLL1: trx; [histone H3]-lysine9 N-trimethyltransferase SUV39H: Su(var)3-9; [histone H3]-lysine9 N-trimethyltransferase EHMT: G9a; [histone H3]-lysine4 N-trimethyltransferase SETD1: Set1; [histone H3]-lysine36 N-trimethyltransferase: Set2; [histone H3]-lysine36 N-dimethyltransferase NSD2: NSD; [histone H3]-lysine4/36 N-trimethyltransferase SMYD: Smyd3; [histone H3]-lysine79 N-trimethyltransferase: gpp; [histone H4]-N-methyl-L-lysine20 N-methyltransferase: Hmt4-20 (101453125); [histone H3]-lysine27 N-trimethyltransferase EZH2: E(z); [histone H3]-lysine36 N-dimethyltransferase SETMAR: 101459896, 110117737; calmodulin-lysine N-methyltransferase: 101457026.
- Protein N6,N6-dimethyl-L-lysine => Protein N6,N6,N6-trimethyl-L-lysine. S-Adenosyl-L-methionine + Protein N6,N6-dimethyl-L-lysine <=> S-Adenosyl-L-homocysteine + Protein N6,N6,N6-trimethyl-L-lysine (R04867, EC 2.1.1.354, 2.1.1.355, 2.1.1.356, 2.1.1.359, 2.1.1.360, 2.1.1.366, 2.1.1.60). Catalysed by [histone H3]-lysine4 N-trimethyltransferase ASH1L: ash1; [histone H3]-lysine4 N-trimethyltransferase MLL1: trx; [histone H3]-lysine9 N-trimethyltransferase SUV39H: Su(var)3-9; [histone H3]-lysine9 N-trimethyltransferase EHMT: G9a; [histone H3]-N6,N6-dimethyl-lysine9 N-methyltransferase: egg (101450333); [histone H3]-lysine4 N-trimethyltransferase SETD1: Set1; [histone H3]-lysine36 N-trimethyltransferase: Set2; [histone H3]-lysine36 N-dimethyltransferase NSD2: NSD; [histone H3]-lysine4/36 N-trimethyltransferase SMYD: Smyd3; [histone H3]-lysine79 N-trimethyltransferase: gpp; [histone H3]-lysine27 N-trimethyltransferase EZH2: E(z); calmodulin-lysine N-methyltransferase: 101457026.
- 4-Trimethylammoniobutanal => 4-Trimethylammoniobutanoate. 4-Trimethylammoniobutanal + NAD+ + H2O <=> 4-Trimethylammoniobutanoate + NADH + H+ (R03283, EC 1.2.1.3). Catalysed by aldehyde dehydrogenase (NAD+): 101449808, 101450893, Aldh (101461302); aldehyde dehydrogenase family 7 member A1: Aldh7A1.
- 4-Trimethylammoniobutanoate => Carnitine. 4-Trimethylammoniobutanoate + 2-Oxoglutarate + Oxygen <=> Carnitine + Succinate + CO2 (R02397, EC 1.14.11.1). Catalysed by gamma-butyrobetaine dioxygenase: Tmlh (101451345), 101452432, 101454364.
